Organism: Phycicoccus endophyticus JCM 31784, genome GCF_014395645.1 (Actinomycetota); 5 of 9 orthologous groups of one pathway present.

- NadC, Nicotinate-nucleotide pyrophosphorylase (COG0157; EC 2.4.2.19): H9L10_RS10895 (WP_166102538.1, 295 aa)
  nicotinate beta-D-ribonucleotide + CO2 + diphosphate = quinolinate + 5-phospho-alpha-D-ribose 1-diphosphate + 2 H(+)
- PncB, Nicotinate phosphoribosyltransferase (COG1488; EC 6.3.4.21): H9L10_RS13060 (WP_229661892.1, 431 aa)
  5-phospho-alpha-D-ribose 1-diphosphate + nicotinate + ATP + H2O = nicotinate beta-D-ribonucleotide + ADP + phosphate + diphosphate
- NadD, Nicotinate mononucleotide adenylyltransferase (COG1057; EC 2.7.7.18): H9L10_RS07660 (WP_166105272.1, 189 aa)
  nicotinate beta-D-ribonucleotide + ATP + H(+) = deamido-NAD(+) + diphosphate
- NadE, NAD+ synthase (COG0171; EC 6.3.1.5): H9L10_RS12655 (WP_166102901.1, 694 aa)
  deamido-NAD(+) + NH4(+) + ATP = AMP + diphosphate + NAD(+) + H(+)
- PncC, Nicotinamide mononucleotide deamidase (COG1546; EC 3.5.1.42): H9L10_RS04165 (WP_166097619.1, 181 aa)
  beta-nicotinamide D-ribonucleotide + H2O = nicotinate beta-D-ribonucleotide + NH4(+)
Not found in this genome: NadB (COG0029), NadA (COG0379), NadR (COG1056), NadR3 (COG3172)

Pathway or system: NAD biosynthesis.
